MapMan bin: Cell cycle organisation > germline development > central cell fertilization > regulatory factor (GLAUCE)
Species: Lactuca sativa
Database: MapMan bin assignment (PLAZA 5.0)
Identifier: 13.7.3.1
Parent bin: Cell cycle organisation > germline development > central cell fertilization

Genes assigned to this bin (1):
- Lsat_1_v5_gn_0_14521
